# Cationic antimicrobial peptide (CAMP) resistance - Aminobacter sp. MSH1
KEGG pathway amih01503
Organism: Aminobacter sp. MSH1 (Prokaryotes > Bacteria > Alphaproteobacteria > Aminobacter)
Derived from the reference map by orthology, which does not show that the pathway is active here.
Class: Human Diseases > Drug resistance: antimicrobial

Cationic antimicrobial peptides (CAMPs) play an important role in host defense against microbial infection and are key components of the innate immune response. These are found among all classes of life ranging from prokaryotes to humans. In addition to the natural peptides, thousands of synthetic variants have been produced. CAMPs weaken the integrity of the bacterial inner and outer membranes and subsequently kill bacterial cells. On the other hand, bacteria have developed a number of mechanisms against CAMPs. These resistance mechanisms include decreased affinity to CAMPs by substitution of anionic cell surface constituents with cationic molecules; biosynthesis and crosslinking of cell envelope components; external trapping mechanisms that bind or neutralize the CAMPs by direct secretion of proteins, or the release of CAMPs binding molecules from the host cell surface; membrane efflux pumps; and production of peptidases.

Interactions and regulation (reference wiring, genes placed by orthology):
  ttgA/mdtA_1/mdtA_4 binds acrB/mdtB_1/bepE_1.
  The complex of ttgA/mdtA_1/mdtA_4 + acrB/mdtB_1/bepE_1 binds bepC_2/bepC_3.
  lpxA activates KDO2-lipid A.

Genes:
  lpxA (CO731_03354): Acyl-[acyl-carrier-protein]--UDP-N-acetylglucosamine O-acyltransferase [K00677; EC 2.3.1.129]
  amiC_8 (CO731_03618): N-acetylmuramoyl-L-alanine amidase AmiC precursor [K01448; EC 3.5.1.28]
  ttgA (CO731_01149): putative efflux pump periplasmic linker TtgA precursor [K03585]
  mdtA_1 (CO731_02091): membrane fusion protein, multidrug efflux system [K03585]
  mdtA_4 (CO731_04533): Multidrug transporter MdtA [K03585]
  degP1_1 (CO731_02843): putative periplasmic serine endoprotease DegP-like precursor [K04771; EC 3.4.21.107]
  degP1_2 (CO731_04401): putative periplasmic serine endoprotease DegP-like precursor [K04771; EC 3.4.21.107]
  bepC_2 (CO731_03768): Outer membrane efflux protein BepC precursor [K12340]
  bepC_3 (CO731_05367): Outer membrane efflux protein BepC precursor [K12340]
  acrB (CO731_01150): Acriflavine resistance protein B [K18138]
  mdtB_1 (CO731_02090): multidrug efflux pump [K18138]
  bepE_1 (CO731_04532): Efflux pump membrane transporter BepE [K18138]
  erfK_1 (CO731_00538): putative L,D-transpeptidase ErfK\/SrfK precursor [K19236]
  ycfS (CO731_02004): putative L,D-transpeptidase YcfS precursor [K19236]
  ynhG (CO731_03654): putative L,D-transpeptidase YnhG precursor [K19236]
  erfK_4 (CO731_04434): putative L,D-transpeptidase ErfK\/SrfK precursor [K19236]
  ybiS_1 (CO731_04742): putative L,D-transpeptidase YbiS precursor [K19236]
